Organism: Actinidia chinensis
Source: MapMan bin assignment (PLAZA 5.0)

Genes assigned to this bin (3):
- Actinidia17618
- Actinidia26290
- Actinidia35073

MapMan bin: Protein biosynthesis > translation initiation > Pre-Initiation Complex (PIC) module > eIF2 Met-tRNA binding factor activity > eIF2-GDP recycling complex (eIF2B) > component eIF2B-delta
Identifier: 17.4.1.2.3.4
Parent bin: Protein biosynthesis > translation initiation > Pre-Initiation Complex (PIC) module > eIF2 Met-tRNA binding factor activity > eIF2-GDP recycling complex (eIF2B)
